Organism: Populus trichocarpa
Source: MapMan bin assignment (PLAZA 5.0)

Genes assigned to this bin (3):
- LOC18099211 (probable LL-diaminopimelate aminotransferase, chloroplastic)
- LOC7480177 (aminotransferase ALD1, chloroplastic)
- LOC7495130 (aminotransferase ALD1, chloroplastic)

MapMan bin: External stimuli response > pathogen > defense mechanisms > systemic acquired resistance (SAR) > pipecolic acid metabolism > aminotransferase (ALD1)
Identifier: 26.9.3.1.5.1
Parent bin: External stimuli response > pathogen > defense mechanisms > systemic acquired resistance (SAR) > pipecolic acid metabolism
